MapMan bin: Vesicle trafficking > ER export trafficking > protein cargo receptor activities > P24 GPI-anchor protein cargo receptor complex > component p24-delta
Species: Coffea canephora
Database: MapMan bin assignment (PLAZA 5.0)
Identifier: 22.1.2.1.2
Parent bin: Vesicle trafficking > ER export trafficking > protein cargo receptor activities > P24 GPI-anchor protein cargo receptor complex

Genes assigned to this bin (3):
- Cc02_g22470
- Cc10_g10940
- Cc11_g12650
